Pyridoxal phosphate biosynthesis in Chenggangzhangella methanolivorans CHL1

Genome GCF_019797865.1 (Alphaproteobacteria); 2 of 8 orthologous groups present.

- PdxB, 4-phosphoerythronate dehydrogenase (COG1052; EC 1.1.1.290): K6K41_RS15865 (WP_261401325.1, 313 aa), K6K41_RS19905 (WP_315855236.1, 266 aa)
- pdxA, 4-hydroxy-L-threonine phosphate dehydrogenase PdxA (COG1995; EC 1.1.1.262): K6K41_RS17585 (WP_261401588.1, 332 aa), K6K41_RS25295 (WP_261402804.1, 342 aa)
Not found in this genome: dxs (COG1154), pdxJ (COG0854), pdxK (COG2240), pdxH (COG0259), SNZ1 (COG0214), SNZ2 (COG0311)
